Organism: Lachancea thermotolerans CBS 6340. Proteins placed by automatic annotation (unreviewed entries).

Member: tRNA 4-demethylwyosine synthase (AdoMet-dependent) (EC 4.1.3.44). Genes: KLTH0H04026g (C5E2D4)
  N(1)-methylguanosine(37) in tRNA(Phe) + pyruvate + S-adenosyl-L-methionine = 4-demethylwyosine(37) in tRNA(Phe) + 5'-deoxyadenosine + L-methionine + CO2 + H2O [RHEA:36347]
Member: tRNA(Phe) (4-demethylwyosine(37)-C(7)) aminocarboxypropyltransferase (EC 2.5.1.114). Genes: KLTH0G10780g (C5DMQ4)
  4-demethylwyosine(37) in tRNA(Phe) + S-adenosyl-L-methionine = 4-demethyl-7-[(3S)-3-amino-3-carboxypropyl]wyosine(37) in tRNA(Phe) + S-methyl-5'-thioadenosine + H(+) [RHEA:36355]
Member: tRNA(Phe) {7-[3-amino-3-(methoxycarbonyl)propyl]wyosine(37)-N}-methoxycarbonyltransferase (EC 2.3.1.231); tRNA(Phe) [7-(3-amino-3-carboxypropyl)wyosine(37)-O]-methyltransferase (EC 2.1.1.290). Genes: KLTH0F19514g (C5DJV9)
  7-[(3S)-(3-amino-3-methoxycarbonyl)propyl]wyosine(37) in tRNA(Phe) + S-adenosyl-L-methionine + CO2 = wybutosine(37) in tRNA(Phe) + S-adenosyl-L-homocysteine + 2 H(+) [RHEA:37119]
  7-[(3S)-3-amino-3-carboxypropyl]wyosine(37) in tRNA(Phe) + S-adenosyl-L-methionine = 7-[(3S)-(3-amino-3-methoxycarbonyl)propyl]wyosine(37) in tRNA(Phe) + S-adenosyl-L-homocysteine [RHEA:36903]

Pathway: wybutosine-tRNA(Phe) biosynthesis (trna modification) in Lachancea thermotolerans CBS 6340.
